Organism: Mucinivorans hirudinis. Proteins placed by automatic annotation (unreviewed entries).

Sub-pathway: UDP-alpha-D-glucuronate from UDP-alpha-D-glucose
Step 1 of 1: UDP-glucose 6-dehydrogenase (EC 1.1.1.22). Genes: BN938_2811 (A0A060RBC8)
  UDP-alpha-D-glucose + 2 NAD(+) + H2O = UDP-alpha-D-glucuronate + 2 NADH + 3 H(+) [RHEA:23596]

Pathway: UDP-alpha-D-glucuronate biosynthesis (nucleotide-sugar biosynthesis) in Mucinivorans hirudinis.
